4 hydroxyphenylacetate catabolism in Proteiniclasticum ruminis DSM 24773
Subsystem of EMBL GEMs Proteiniclasticum ruminis DSM 24773, a genome-scale metabolic model of Proteiniclasticum ruminis DSM 24773. It holds 5 reactions and 1 gene.
The model file names no subsystems; reactions are grouped by the subsystem or pathway that their identifiers have in BiGG, VMH, KEGG or MetaCyc, so a group may be only a fragment of its pathway.

1. 5 carboxymethyl 2 hydroxymuconate delta isomerase (CMHMI), EC 5.3.3.10
   5-Carboxymethyl-2-hydroxymuconate => 5-Carboxy-2-oxohept-3-enedioate  (cytosol)

2. 5 carboxy 2 oxohept 3 enedioate decarboxylation (OPTCCL)
   H+ + 5-Carboxy-2-oxohept-3-enedioate => CO2 + 2-Hydroxyhepta-2-4-dienedioate  (cytosol)
   Genes: WP_031577739.1

3. 2hh24dd hydratase (2HH24DDH)
   H2O + 2-Hydroxyhepta-2-4-dienedioate => 4-Hydroxy-2-ketopimelate  (cytosol)

4. 4h2kpi Lyase (4H2KPILY), EC 4.1.2.52
   4-Hydroxy-2-ketopimelate => Pyruvate + Succinic semialdehyde  (cytosol)

5. 3 4 dihydroxyphenylacetate 2 3 dioxygenase (DHPDO), EC 1.13.11.15
   O2 + 3-4-Dihydroxyphenylacetate => H+ + 2-Hydroxy-5-carboxymethylmuconate-Semialdehyde  (cytosol)